MapMan bin: Nutrient uptake > metal homeostasis > copper
Species: Chlamydomonas reinhardtii
Database: MapMan bin assignment (PLAZA 5.0)
Identifier: 25.4.3
Parent bin: Nutrient uptake > metal homeostasis
Child terms with annotated genes: Nutrient uptake > metal homeostasis > copper > regulation (1); Nutrient uptake > metal homeostasis > copper > uptake transport (2)

Nutrient uptake > metal homeostasis > copper > regulation (1):
- CHLRE_16g654350v5 (uncharacterized protein)

Nutrient uptake > metal homeostasis > copper > uptake transport (2):
- CHLRE_05g247050v5 (uncharacterized protein)
- CHLRE_13g570600v5 (uncharacterized protein)
